Phytohormone action > abscisic acid > perception and signalling > signal transducer (AIP2)
Miscanthus sinensis, MapMan bin assignment (PLAZA 5.0)

Identifier: 11.1.2.2
Parent bin: Phytohormone action > abscisic acid > perception and signalling

Genes assigned to this bin (4):
Misin02G258400 Misin03G178600 Misin04G197000 Misin05G083500
